# Other glycan degradation - Oratosquilla oratoria (Japanese mantis shrimp)
KEGG pathway oot00511
Organism: Oratosquilla oratoria (Japanese mantis shrimp) (Eukaryotes > Animals > other Arthropods > Crustaceans)
Derived from the reference map by orthology, which does not show that the pathway is active here.
Only part of this genome's gene assignments is listed here.
Class: Metabolism > Glycan biosynthesis and metabolism

[Genes]
* 143020867: alpha-mannosidase [K01191; EC 3.2.1.24]
* 143024070: alpha-mannosidase [K01191; EC 3.2.1.24]
* alpha-Man-IIb (143025250): alpha-mannosidase [K01191; EC 3.2.1.24]
* beta-Man (143041487): beta-mannosidase [K01192; EC 3.2.1.25]
* 143020838: lysosomal acid glucosylceramidase-like [K01201; EC 3.2.1.45]
* ENGase (143021428): mannosyl-glycoprotein endo-beta-N-acetylglucosaminidase [K01227; EC 3.2.1.96]
* 143021821: beta-galactosidase [K12309; EC 3.2.1.23]
* LManII (143035731): lysosomal alpha-mannosidase [K12311; EC 3.2.1.24]
* 143021499: beta-hexosaminidase subunit alpha-like [K12373; EC 3.2.1.52]
* Hexo1 (143023992): (RefSeq) beta-hexosaminidase 1 [K12373; EC 3.2.1.52]
* 143034027: beta-hexosaminidase subunit beta-like [K12373; EC 3.2.1.52]
* 143036401: chitooligosaccharidolytic beta-N-acetylglucosaminidase-like [K12373; EC 3.2.1.52]
* 143036402: chitooligosaccharidolytic beta-N-acetylglucosaminidase-like [K12373; EC 3.2.1.52]
* 143036408: hexosaminidase D-like [K14459; EC 3.2.1.52]
